Transport in Paenibacillus larvae subsp larvae ATCC 9545
Subsystem of EMBL GEMs Paenibacillus larvae subsp larvae ATCC 9545, a genome-scale metabolic model of Paenibacillus larvae subsp larvae ATCC 9545. It holds 79 reactions and 78 genes.
The model file names no subsystems; reactions are grouped by the subsystem or pathway that their identifiers have in BiGG, VMH, KEGG or MetaCyc, so a group may be only a fragment of its pathway.

- H+ [extracellular space] + 2 Hydroxymethyl phenol [extracellular space] <=> H+ [cytosol] + 2 Hydroxymethyl phenol [cytosol]. 2  hydroxymethyl phenol transport inout via proton symport, no gene assigned.
- H+ [extracellular space] + 2-Phosphoglycolate [extracellular space] <=> 2-Phosphoglycolate [cytosol] + H+ [cytosol]. 2 Phosphoglycolate transport inout via proton symport, no gene assigned.
- Phosphoenolpyruvate [cytosol] + N-Acetyl-D-glucosamine [extracellular space] => N-Acetyl-D-glucosamine 6-phosphate [cytosol] + Pyruvate [cytosol]. N-Acetyl-D-glucosamine transport via PEP:Pyr PTS, encoded by (WP_023483040.1 and WP_023483390.1 and WP_036655800.1) or (WP_023483389.1 and WP_023483390.1 and WP_036655800.1).
- ATP [cytosol] + H2O [cytosol] + L-Arabinose [extracellular space] => ADP [cytosol] + L-Arabinose [cytosol] + H+ [cytosol] + Phosphate [cytosol]. L-arabinose transport via ABC system (EC 3.6.3.17), encoded by WP_023482471.1 and WP_077585019.1 and WP_077585166.1.
- Phosphoenolpyruvate [cytosol] + Arbutin [extracellular space] => Arbutin 6-phosphate [cytosol] + Pyruvate [cytosol]. Arbutin transport via PEPPyr PTS, no gene assigned.
- L-Asparagine [extracellular space] + H+ [extracellular space] <=> L-Asparagine [cytosol] + H+ [cytosol]. L asparagine reversible transport via proton symport, encoded by WP_036657248.1.
- L-Aspartate [extracellular space] + H+ [extracellular space] <=> L-Aspartate [cytosol] + H+ [cytosol]. L aspartate reversible transport via proton symport, encoded by WP_023484429.1 or WP_036657248.1.
- ATP [cytosol] + Calcium [cytosol] + H2O [cytosol] => ADP [cytosol] + H+ [cytosol] + Phosphate [cytosol] + Calcium [extracellular space]. Calcium efflux  via ABC system (EC 3.6.3, 3.6.3.8), encoded by WP_036658766.1.
- Calcium [cytosol] + H+ [extracellular space] <=> H+ [cytosol] + Calcium [extracellular space]. Calcium transport inout via proton antiporter, encoded by WP_023483027.1.
- ATP [cytosol] + Cadmium [cytosol] + H2O [cytosol] => ADP [cytosol] + H+ [cytosol] + Phosphate [cytosol] + Cadmium [extracellular space]. Cadmium transport out via ABC system (EC 3.6.3.46), encoded by WP_024094351.1.
- Phosphoenolpyruvate [cytosol] + Cellobiose [extracellular space] => Pyruvate [periplasm] + 6pgg c [cytosol]. Cellobiose transport via PEP:Pyr PTS, no gene assigned.
- ATP [cytosol] + H2O [cytosol] + Choline [extracellular space] => ADP [cytosol] + Choline [cytosol] + H+ [cytosol] + Phosphate [cytosol]. Choline transport via ABC system, encoded by (WP_023485156.1 and WP_036657854.1) or (WP_023485156.1 and WP_024093345.1 and WP_036655313.1 and WP_036657132.1).
- ATP [cytosol] + H2O [cytosol] + Choline sulfate [extracellular space] => ADP [cytosol] + H+ [cytosol] + Phosphate [cytosol] + Choline sulfate [cytosol]. Choline sulfate transport in via ABC system, encoded by WP_023485156.1 and WP_024093345.1 and WP_036655313.1 and WP_036657132.1.
- Citrate [extracellular space] + H+ [extracellular space] + Nickel [extracellular space] => Citrate [cytosol] + H+ [cytosol] + Nickel [cytosol]. Citrate transport in via Ni complex, no gene assigned.
- Citrate [extracellular space] + H+ [extracellular space] + Zinc [extracellular space] => Citrate [cytosol] + H+ [cytosol] + Zinc [cytosol]. Citrate transport in via Zn complex, no gene assigned.
- ATP [cytosol] + H2O [cytosol] + Co2+ [extracellular space] => ADP [cytosol] + Co2+ [cytosol] + H+ [cytosol] + Phosphate [cytosol]. Cobalt transport via ABC system, encoded by WP_023485447.1 and WP_036655417.1 and WP_036655420.1.
- ATP [cytosol] + H2O [cytosol] + L-Carnitine [extracellular space] => ADP [cytosol] + L-Carnitine [cytosol] + H+ [cytosol] + Phosphate [cytosol]. L-carnitine transport via ABC system, encoded by (WP_023485156.1 and WP_036657854.1) or (WP_023485156.1 and WP_024093345.1 and WP_036655313.1 and WP_036657132.1).
- H+ [extracellular space] + Chromate [cytosol] => H+ [cytosol] + Chromate [extracellular space]. Chromate transport out via proton antiport, no gene assigned.
- Cytidine [extracellular space] + H+ [extracellular space] => Cytidine [cytosol] + H+ [cytosol]. Cytidine transport in via proton symport, encoded by WP_036656057.1.
- Dodecanoate (n-C12:0) [periplasm] + H+ [periplasm] => Dodecanoate (n-C12:0) [cytosol] + H+ [cytosol]. Dodecanoate transport via proton symport, no gene assigned.
- ATP [cytosol] + H2O [cytosol] + Cys-Gly [extracellular space] => ADP [cytosol] + Cys-Gly [cytosol] + H+ [cytosol] + Phosphate [cytosol]. Dipeptide transport via ABC system  cgly, encoded by WP_023483715.1 and WP_023483718.1 and WP_024094504.1 and WP_036654781.1.
- Ethanolamine [extracellular space] + H+ [extracellular space] => Ethanolamine [cytosol] + H+ [cytosol]. Ethanolamine transport inout via proton symport, encoded by WP_023484520.1.
- ATP [cytosol] + H2O [cytosol] + Fe2+ [extracellular space] => ADP [cytosol] + Fe2+ [cytosol] + H+ [cytosol] + Phosphate [cytosol]. Iron (II) transport via ABC system, encoded by WP_023483767.1 or WP_023484056.1.
- Phosphoenolpyruvate [cytosol] + D-Fructose [extracellular space] => D-Fructose 1-phosphate [cytosol] + Pyruvate [cytosol]. D-fructose transport via PEP:Pyr PTS, encoded by WP_023483519.1 or WP_036658098.1 or (WP_023483389.1 and WP_036655800.1 and WP_036658098.1) or (WP_023482482.1 and WP_023483040.1 and WP_036655800.1 and WP_036658103.1).
- Fumarate [extracellular space] + H+ [extracellular space] <=> Fumarate [cytosol] + H+ [cytosol]. Fumarate reversible transport via symport, encoded by WP_023484594.1.
- D-Galacturonate [extracellular space] + H+ [extracellular space] <=> D-Galacturonate [cytosol] + H+ [cytosol]. D-galacturonate transport via proton symport, reversible, encoded by WP_023484372.1.
- ATP [cytosol] + H2O [cytosol] + Gamma-butyrobetaine [extracellular space] => ADP [cytosol] + Gamma-butyrobetaine [cytosol] + H+ [cytosol] + Phosphate [cytosol]. Gamma butyrobetaine transport in via ABC system, encoded by WP_023485156.1 and WP_024093345.1 and WP_036655313.1 and WP_036657132.1.
- H+ [extracellular space] + D Gluconate [extracellular space] => H+ [cytosol] + D Gluconate [cytosol]. D gluconate transport via proton symport, no gene assigned.
- D-Gluconate [extracellular space] + H+ [extracellular space] <=> D-Gluconate [cytosol] + H+ [cytosol]. D-gluconate transport via proton symport, reversible, no gene assigned.
- Phosphoenolpyruvate [cytosol] + D-Glucose [extracellular space] => D-Glucose 6-phosphate [cytosol] + Pyruvate [cytosol]. D-glucose transport via PEP:Pyr PTS, encoded by (WP_023483389.1 and WP_036655800.1 and WP_046655050.1) or (WP_023483040.1 and WP_023483391.1 and WP_036655800.1 and WP_036658210.1).
- D-Glucuronate [extracellular space] + H+ [extracellular space] <=> D-Glucuronate [cytosol] + H+ [cytosol]. D-glucuronate transport via proton symport, reversible, encoded by WP_023484372.1.
- ATP [cytosol] + H2O [cytosol] + L-Glutamine [extracellular space] => ADP [cytosol] + L-Glutamine [cytosol] + H+ [cytosol] + Phosphate [cytosol]. L-glutamine transport via ABC system (EC 3.6.3.21), encoded by WP_023483357.1 and WP_023483358.1 and WP_036654464.1 and WP_036654468.1.
- ATP [cytosol] + H2O [cytosol] + L-Glutamate [extracellular space] => ADP [cytosol] + L-Glutamate [cytosol] + H+ [cytosol] + Phosphate [cytosol]. L-glutamate transport via ABC system (EC 3.6.3.21), encoded by WP_023482519.1 and WP_036656749.1.
- L-Glutamate [extracellular space] + H+ [extracellular space] <=> L-Glutamate [cytosol] + H+ [cytosol]. L glutamate transport via proton symport  reversible, encoded by WP_023484429.1.
- L-Glutamate [extracellular space] + Sodium [extracellular space] => L-Glutamate [cytosol] + Sodium [cytosol]. Na+/glutamate symport, encoded by WP_023482530.1 or WP_023484429.1.
- ATP [cytosol] + H2O [cytosol] + Glycine betaine [extracellular space] => ADP [cytosol] + Glycine betaine [cytosol] + H+ [cytosol] + Phosphate [cytosol]. Glycine betaine transport via ABC system, encoded by (WP_023485156.1 and WP_036657854.1) or (WP_023485156.1 and WP_024093345.1 and WP_036655313.1 and WP_036657132.1).
- Glycine betaine [extracellular space] + H+ [extracellular space] <=> Glycine betaine [cytosol] + H+ [cytosol]. Glycine betaine transport via proton symport, reversible, no gene assigned.
- H+ [periplasm] + Hexadecanoate (n-C16:0) [periplasm] => H+ [cytosol] + Hexadecanoate (n-C16:0) [cytosol]. Hexadecanoate transport via proton symport, encoded by WP_024094161.1.
- ATP [cytosol] + H2O [cytosol] + Hexanesulfonate [extracellular space] => ADP [cytosol] + H+ [cytosol] + Phosphate [cytosol] + Hexanesulfonate [cytosol]. Hexanesulfonate transport via ABC system, no gene assigned.
- Hg2+ [extracellular space] <=> Hg2+ [cytosol]. Mercury transport, encoded by WP_023484894.1.
- H+ [extracellular space] + Hydroquinone [extracellular space] <=> H+ [cytosol] + Hydroquinone [cytosol]. Hydroquinone transport inout via proton symport, no gene assigned.
- H+ [extracellular space] + L-Isoleucine [extracellular space] <=> H+ [cytosol] + L-Isoleucine [cytosol]. L isoleucine reversible transport via proton symport, encoded by WP_023485490.1.
- Phosphoenolpyruvate [cytosol] + Lactose [extracellular space] => Pyruvate [cytosol] + Lactose-6-phosphate [cytosol]. Lactose transport via PEP:Pyr PTS, no gene assigned.
- H+ [extracellular space] + L-Leucine [extracellular space] <=> H+ [cytosol] + L-Leucine [cytosol]. L leucine reversible transport via proton symport, encoded by WP_023485490.1.
- H+ [extracellular space] + L-Malate [extracellular space] <=> H+ [cytosol] + L-Malate [cytosol]. L malate reversible transport via proton symport, encoded by WP_023484594.1 or WP_036657248.1.
- H+ [periplasm] + L-Malate [periplasm] <=> H+ [cytosol] + L-Malate [cytosol]. Malate transport via diffusion (periplasm to cytosol), no gene assigned.
- Phosphoenolpyruvate [cytosol] + D-Mannose [extracellular space] => D-Mannose 6-phosphate [cytosol] + Pyruvate [cytosol]. D-mannose transport via PEP:Pyr PTS, encoded by WP_023483389.1 and WP_036655800.1 and WP_036658101.1.
- ATP [cytosol] + H2O [cytosol] + L-Methionine [extracellular space] => ADP [cytosol] + H+ [cytosol] + L-Methionine [cytosol] + Phosphate [cytosol]. L-methionine transport via ABC system, encoded by WP_023482556.1 and WP_023482557.1 and WP_024093913.1.
- ATP [cytosol] + H2O [cytosol] + L Methionine S oxide [extracellular space] => ADP [cytosol] + H+ [cytosol] + Phosphate [cytosol] + L Methionine S oxide [cytosol]. L methionine S oxide transport via ABC system, encoded by WP_023482556.1 and WP_023482557.1 and WP_024093913.1.
- Magnesium [extracellular space] => Magnesium [cytosol]. Magnesium transport in/out via permease (no H+), encoded by WP_023482567.1 or WP_036656608.1.
- ATP [cytosol] + H2O [cytosol] + Mn2+ [extracellular space] => ADP [cytosol] + H+ [cytosol] + Mn2+ [cytosol] + Phosphate [cytosol]. Manganese transport via ABC system (EC 3.6.3.35), encoded by WP_023485491.1 and WP_023485492.1 and WP_023485493.1 and WP_036658075.1.
- H+ [extracellular space] + Mn2+ [extracellular space] => H+ [cytosol] + Mn2+ [cytosol]. Manganese transport in via proton symport, encoded by WP_023484191.1.
- ATP [cytosol] + H2O [cytosol] + Molybdate [extracellular space] => ADP [cytosol] + H+ [cytosol] + Molybdate [cytosol] + Phosphate [cytosol]. Molybdate transport via ABC system (EC 3.6.3.29), encoded by WP_023483796.1 and WP_023483798.1 and WP_040931812.1.
- Sodium [cytosol] + 2 H+ [extracellular space] => 2 H+ [cytosol] + Sodium [extracellular space]. Sodium proton antiporter (H:NA is 2), encoded by WP_077584854.1.
- H+ [periplasm] + Ammonium [periplasm] => H+ [cytosol] + Ammonium [cytosol]. Ammonia ireversible transport (periplasm), encoded by WP_077584951.1.
- Nitrite [cytosol] + H+ [extracellular space] => H+ [cytosol] + Nitrite [extracellular space]. Nitrite transport out via proton antiport, encoded by WP_023482308.1.
- H+ [periplasm] + Undecaprenyl diphosphate galactose-rhamnose-mannose-abequose-acetyl [cytosol] => H+ [cytosol] + Undecaprenyl diphosphate galactose-rhamnose-mannose-abequose-acetyl [periplasm]. O-antigen unit (O5) translocase, no gene assigned.
- Undecaprenyl diphosphate galactose-rhamnose-mannose-abequose-acetyl [periplasm] => Undecaprenyl diphosphate galactose-rhamnose-mannose-abequose-acetyl [extracellular space]. O-antigen unit (O5) translocase, no gene assigned.
- H+ [periplasm] + Octadecanoate (n-C18:0) [periplasm] => H+ [cytosol] + Octadecanoate (n-C18:0) [cytosol]. Octadecanoate transport via proton symport, no gene assigned.
- H+ [periplasm] + Octadecenoate (n-C18:1) [periplasm] => H+ [cytosol] + Octadecenoate (n-C18:1) [cytosol]. Octadecenoate transport via proton symport, no gene assigned.
- ATP [cytosol] + H2O [cytosol] + Phosphate [extracellular space] => ADP [cytosol] + H+ [cytosol] + 2 Phosphate [cytosol]. Phosphate transport via ABC system (EC 3.6.3.27), encoded by WP_023483408.1.
- 3 Sodium [extracellular space] + Phosphate [extracellular space] => 3 Sodium [cytosol] + Phosphate [cytosol]. Phosphate transport in/out via three Na+ symporter, encoded by WP_023483652.1.
- ATP [cytosol] + H2O [cytosol] + L-Proline [extracellular space] => ADP [cytosol] + H+ [cytosol] + Phosphate [cytosol] + L-Proline [cytosol]. L-proline transport via ABC system, encoded by WP_023485156.1 and WP_036657854.1.
- H+ [extracellular space] + O-Phospho-L-serine [extracellular space] <=> H+ [cytosol] + O-Phospho-L-serine [cytosol]. O Phospho L serine transport in via proton symport, no gene assigned.
- H+ [extracellular space] + L-Serine [extracellular space] <=> H+ [cytosol] + L-Serine [cytosol]. L serine reversible transport via proton symport, encoded by WP_023483215.1.
- Sulfur [extracellular space] <=> Sulfur [cytosol]. Sulfur diffusion, spontaneous (no gene).
- H+ [cytosol] + Succinate [cytosol] => H+ [extracellular space] + Succinate [extracellular space]. Succinate efflux via proton symport, encoded by WP_023482331.1.
- Phosphoenolpyruvate [cytosol] + Sucrose [extracellular space] => Pyruvate [cytosol] + Sucrose 6-phosphate [cytosol]. Sucrose transport via PEP:Pyr PTS, encoded by WP_023483389.1 and WP_036655800.1 and WP_036658072.1.
- H+ [extracellular space] + Thymidine [extracellular space] => H+ [cytosol] + Thymidine [cytosol]. Thymidine transport in via proton symport, encoded by WP_036656057.1.
- Phosphoenolpyruvate [cytosol] + Trehalose [extracellular space] => Pyruvate [cytosol] + Alpha,alpha'-Trehalose 6-phosphate [cytosol]. Trehalose transport via PEP:Pyr PTS (EC 2.7.1.69), encoded by WP_023483389.1 and WP_023484214.1 and WP_036655800.1.
- H+ [periplasm] + Tetradecanoate (n-C14:0) [periplasm] => H+ [cytosol] + Tetradecanoate (n-C14:0) [cytosol]. Tetradecanoate transport via proton symport, no gene assigned.
- H+ [extracellular space] + Uracil [extracellular space] => H+ [cytosol] + Uracil [cytosol]. Uracil transport in via proton symport, encoded by WP_023482778.1.
- H+ [extracellular space] + Urate [extracellular space] <=> H+ [cytosol] + Urate [cytosol]. Urate permease, encoded by WP_023485062.1.
- H+ [extracellular space] + L-Valine [extracellular space] <=> H+ [cytosol] + L-Valine [cytosol]. L valine reversible transport via proton symport, encoded by WP_023485490.1.
- H+ [extracellular space] + Xanthine [extracellular space] => H+ [cytosol] + Xanthine [cytosol]. Xanthine transport in via proton symport, encoded by WP_023485062.1.
- ATP [cytosol] + H2O [cytosol] + Cu2+ [extracellular space] => ADP [cytosol] + Cu2+ [cytosol] + H+ [cytosol] + Phosphate [cytosol]. Copper transport via ABC system (EC 3.6.3.4), no gene assigned.
- ATP [cytosol] + Cu2+ [cytosol] + H2O [cytosol] => ADP [cytosol] + H+ [cytosol] + Phosphate [cytosol] + Cu2+ [extracellular space]. Copper export via ATPase (EC 3.6.3.4), encoded by WP_023484895.1 or WP_023484900.1.
- ATP [cytosol] + H2O [cytosol] + D-Ribose [extracellular space] => ADP [cytosol] + H+ [cytosol] + Phosphate [cytosol] + D-Ribose [cytosol]. D-ribose transport via ABC system (EC 3.6.3.17), encoded by WP_023484942.1 and WP_023484943.1 and WP_023484944.1 and WP_023484945.1.
- ATP [cytosol] + H2O [cytosol] + D-Ribose [cytosol] => ADP [cytosol] + H+ [cytosol] + Phosphate [cytosol] + D-Ribose [extracellular space]. D ribose transport out via ABC system, encoded by WP_023484942.1 and WP_023484943.1 and WP_023484944.1 and WP_023484945.1.